Pyruvate metabolism in Dyadobacter alkalitolerans DSM 23607
Subsystem of EMBL GEMs Dyadobacter alkalitolerans DSM 23607, a genome-scale metabolic model of Dyadobacter alkalitolerans DSM 23607. It holds 6 reactions and 6 genes.
The model file names no subsystems; reactions are grouped by the subsystem or pathway that their identifiers have in BiGG, VMH, KEGG or MetaCyc, so a group may be only a fragment of its pathway.

- Acetate + ATP <=> Acetyl phosphate + ADP in the cytosol. Acetate kinase (EC 2.7.2.15), encoded by WP_026631692.1.
- Acetyl-CoA + Phosphate <=> Acetyl phosphate + CoA in the cytosol. Phosphotransacetylase (EC 2.3.1.8), encoded by WP_026631693.1.
- Acetate + ATP + CoA => Acetyl-CoA + AMP + Diphosphate in the cytosol. Acetyl-CoA synthetase (EC 6.2.1.1), encoded by WP_026629549.1 or WP_026630847.1.
- Acetol + H+ + NADPH => (S)-Propane-1,2-diol + NADP+ in the cytosol. Aldose reductase (acetol), no gene assigned.
- FAD + L-Malate => FADH2 + Oxaloacetate in the cytosol. (S)-Malate:(acceptor) oxidoreductase (EC 1.1.5.4), encoded by WP_026630538.1.
- D-Lactate + NAD+ <=> H+ + NADH + Pyruvate in the cytosol. D-lactate dehydrogenase (EC 1.1.1.28), encoded by WP_026629697.1.

Genes: WP_026631692.1, WP_026629549.1, WP_026630847.1, WP_026630538.1, WP_026629697.1, WP_026631693.1